Pathway: Biosynthesis of various antibiotics - Mycobacteroides saopaulense
KEGG pathway msao00998
Organism: Mycobacteroides saopaulense (Prokaryotes > Bacteria > Actinomycetota > Mycobacteroides)
Projected from a reference pathway through KEGG orthologs, so not all of it need apply to this organism.
Class: Metabolism > Biosynthesis of other secondary metabolites

Kanosamine biosynthesis, glucose-6P => kanosamine (module M00877, complete in this genome)
Step 1: D-Glucose 6-phosphate => 3-Dehydro-D-glucose 6-phosphate. D-Glucose 6-phosphate + NAD+ <=> 3-Dehydro-D-glucose 6-phosphate + NADH + H+ (R10519, EC 1.1.1.361). Catalysed by glucose-6-phosphate 3-dehydrogenase: MYCSP_09810.
Step 2: 3-Dehydro-D-glucose 6-phosphate => Kanosamine 6-phosphate. Kanosamine 6-phosphate + 2-Oxoglutarate <=> 3-Dehydro-D-glucose 6-phosphate + L-Glutamate (R10698, EC 2.6.1.104). Catalysed by 3-dehydro-glucose-6-phosphate---glutamate transaminase: MYCSP_09820.
Step 3: Kanosamine 6-phosphate => Kanosamine. Kanosamine 6-phosphate + H2O <=> Kanosamine + Orthophosphate (R10547, EC 3.1.3.92). Catalysed by kanosamine-6-phosphate phosphatase: MYCSP_09815.

Further reactions
* Anthraniloyl-CoA => 2-Methylquinolin-4-ol. Anthraniloyl-CoA + 2 Malonyl-CoA <=> 2-Methylquinolin-4-ol + 3 CO2 + 3 CoA (R12049, EC 2.3.1.-). Catalysed by acyl carrier protein: MYCSP_07695, MYCSP_19040, MYCSP_08130, MYCSP_21745.
* L-Aspartate => (2S)-2-Nitrobutanedioate. L-Aspartate + 3 NADPH + 3 H+ + 3 Oxygen <=> (2S)-2-Nitrobutanedioate + 3 NADP+ + 4 H2O (R12907, EC 1.14.13.248). Catalysed by L-aspartate N-monooxygenase (nitrosuccinate-forming): MYCSP_01260.
* (2S)-2-Nitrobutanedioate => Nitrite. (2S)-2-Nitrobutanedioate <=> Fumarate + Nitrite (R12947, EC 4.3.99.5). Catalysed by nitrosuccinate lyase: MYCSP_01265.

Modules complete in this genome
* Kanosamine biosynthesis, glucose-6P => kanosamine (M00877)
